MapMan bin: Lipid metabolism > glycerolipid biosynthesis > phosphatidylcholine > phospho-base N-methyltransferase
Species: Miscanthus sinensis
Database: MapMan bin assignment (PLAZA 5.0)
Identifier: 5.2.5.1
Parent bin: Lipid metabolism > glycerolipid biosynthesis > phosphatidylcholine

Genes assigned to this bin (5):
Misin05G239800, Misin05G240000, Misin06G247500, Misin16G220900, Misin17G224100
